D-glycero-D-manno-heptose 7-phosphate biosynthesis in Panacagrimonas perspica

Class: Carbohydrate biosynthesis. Proteins placed by automatic annotation (unreviewed entries).

Sub-pathway: D-glycero-alpha-D-manno-heptose 7-phosphate and D-glycero-beta-D-manno-heptose 7-phosphate from sedoheptulose 7-phosphate
Step 1 of 1: D-sedoheptulose-7-phosphate isomerase (EC 5.3.1.28). Genes: gmhA (DFR24_3074, A0A4R7P5L8)
  2 D-sedoheptulose 7-phosphate = D-glycero-alpha-D-manno-heptose 7-phosphate + D-glycero-beta-D-manno-heptose 7-phosphate [RHEA:27489]
